UDP-alpha-D-xylose biosynthesis in Planktothrix serta PCC 8927

Class: Nucleotide-sugar biosynthesis. Proteins placed by automatic annotation (unreviewed entries).

Other members. Genes: PL8927_720110 (A0A7Z9BRX4)
